L-serine biosynthesis in Roseinatronobacter thiooxidans

Class: Amino-acid biosynthesis. Proteins placed by automatic annotation (unreviewed entries).

Sub-pathway: L-serine from 3-phospho-D-glycerate
Step 1 of 3: phosphoglycerate dehydrogenase (EC 1.1.1.95); 2-oxoglutarate reductase (EC 1.1.1.399). Genes: LY56_00772 (A0A2W7S7N5)
  (2R)-3-phosphoglycerate + NAD(+) = 3-phosphooxypyruvate + NADH + H(+) [RHEA:12641]
  (R)-2-hydroxyglutarate + NAD(+) = 2-oxoglutarate + NADH + H(+) [RHEA:49612]
Step 2 of 3: phosphoserine transaminase (EC 2.6.1.52). Genes: LY56_00773 (A0A2W7QED6)
  O-phospho-L-serine + 2-oxoglutarate = 3-phosphooxypyruvate + L-glutamate [RHEA:14329]
Step 3 of 3: phosphoserine phosphatase (EC 3.1.3.3). Genes: LY56_00775 (A0A2W7QDE2)
  O-phospho-D-serine + H2O = D-serine + phosphate [RHEA:24873]
  O-phospho-L-serine + H2O = L-serine + phosphate [RHEA:21208]
